Betaine biosynthesis via choline pathway in Acinonyx jubatus

Class: Amine and polyamine biosynthesis. Proteins placed by automatic annotation (unreviewed entries).

Sub-pathway: betaine aldehyde from choline (cytochrome c reductase route)
Step 1 of 1: choline dehydrogenase (EC 1.1.99.1). Genes: CHDH (A0A6J1XQV3)
  choline + A = betaine aldehyde + AH2 [RHEA:17433]
